Organism: Salvia miltiorrhiza Bunge
Source: RedsageCyc enzyme list, placed on PMN pathways by enzyme name (computationally predicted pathway/genome database)

Reaction steps:
1. a phytochelatin + glutathione => a phytochelatin + glycine (EC 2.3.2.15)
   enzyme: phytochelatin synthase, encoded by SMIL_00024677, SMIL_00016030, SMIL_00002422, SMIL_00000893, SMIL_00027522

Genes (5): SMIL_00024677, SMIL_00016030, SMIL_00002422, SMIL_00000893, SMIL_00027522

This is the pathway phytochelatins biosynthesis

Identifier: PWY-6745
Synonyms: biosynthesis of heavy metal-binding ligands
Pathway class: Detoxification
Evidence in the reference record: computational

Summary (from the reference record of this pathway):
Phytochelatins are oligomers of glutathione that function as metal chelators and are vital for heavy metal detoxification by organisms [PMID 19224399]. They are widely distributed among living organisms including fungi, algae, nematodes and higher plants. Phytochelatins are formed by the action of the enzyme phytochelatin synthase [PMID 21369921]. The enzyme mechanism has been studied in detail and it appears that the substrate is glutathione molecules with blocked thiol groups. Increase in the amount of heavy metals leads to glutathione being blocked, which in turn results in increased phytochelatin synthase activity in the cells [PMID 19067014, 19017114]. In higher plants the phytochelatins are transported to the vacuoles for the sequestering of metal ions away from proteins in the cytosol.
